16S rRNA modification in Macrococcus caseolyticus JCSC5402

Genome GCF_000010585.1 (Bacilli); 11 of 16 orthologous groups present.

- RsmA, 16S rRNA A1518 and A1519 N6-dimethyltransferase RsmA/KsgA/DIM1 (COG0030; EC 2.1.1.182): MCCL_RS10720 (WP_015912418.1, 296 aa)
- RsmB, 16S rRNA C967 or C1407 C5-methylase, RsmB/RsmF family (COG0144; EC 2.1.1.176): MCCL_RS04320 (WP_012656706.1, 434 aa)
- RsmC, 16S rRNA G1207 or 23S rRNA G1835 methylase RsmC/RlmG (COG2813; EC 2.1.1.172;EC 2.1.1.174): MCCL_RS10455 (WP_015912366.1, 198 aa)
- RsmD, 16S rRNA G966 N2-methylase RsmD (COG0742; EC 2.1.1.171): MCCL_RS04045 (WP_012656653.1, 178 aa)
- RsmE, 16S rRNA U1498 N3-methylase RsmE (COG1385; EC 2.1.1.193): MCCL_RS06835 (WP_012657134.1, 245 aa)
- RsmG, 16S rRNA G527 N7-methylase RsmG (COG0357; EC 2.1.1.170): MCCL_RS10945 (WP_015912452.1, 238 aa)
- RmsH, 16S rRNA C1402 N4-methylase RsmH (COG0275; EC 2.1.1.199): MCCL_RS04080 (WP_012656659.1, 310 aa)
- RsmI, 16S rRNA C1402 (ribose-2'-O) methylase RsmI (COG0313; EC 2.1.1.198): MCCL_RS10745 (WP_015912423.1, 278 aa)
- RimM, 16S rRNA maturation factor RimM (COG0806): MCCL_RS04470 (WP_012656729.1, 165 aa)
- RsuA, 16S rRNA U516 or 23S rRNA U2605 pseudouridylate synthase RsuA (COG1187; EC 5.4.99.19): MCCL_RS02470 (WP_012656366.1, 236 aa), MCCL_RS06370 (WP_012657047.1, 245 aa), MCCL_RS07905 (WP_012657337.1, 234 aa)
- YbeY, 16S rRNA maturation RNase YbeY (COG0319): MCCL_RS06795 (WP_012657127.1, 154 aa)
Not found in this genome: IMP4 (COG2136), Nop10 (COG2260), Tsr3 (COG2042), GAR1 (COG3277), RlmE (COG0293)
